Glutathione metabolism - Thermodesulfovibrio obliviosus
KEGG pathway tob00480
Organism: Thermodesulfovibrio obliviosus (Prokaryotes > Bacteria > Nitrospirota > Thermodesulfovibrio)
Genes are placed on KEGG's reference pathway by orthology. The organism may not use every step.
Only part of this genome's gene assignments is listed here.
Class: Metabolism > Metabolism of other amino acids

## Reactions
- Putrescine => Spermidine. S-Adenosylmethioninamine + Putrescine <=> 5'-Methylthioadenosine + Spermidine (R01920, EC 2.5.1.16). Catalysed by spermidine synthase: speE (V4D31_01215), speE (V4D31_08830).
- Cadaverine => Aminopropylcadaverine. S-Adenosylmethioninamine + Cadaverine <=> 5'-Methylthioadenosine + Aminopropylcadaverine (R08359, EC 2.5.1.16). Catalysed by spermidine synthase: speE.
